L-proline biosynthesis in Chaetorhynchus papuensis

Class: Amino-acid biosynthesis. Proteins placed by automatic annotation (unreviewed entries).

Sub-pathway: L-glutamate 5-semialdehyde from L-glutamate
Step 2 of 2: glutamate-5-semialdehyde dehydrogenase (EC 1.2.1.41); glutamate 5-kinase (EC 2.7.2.11). Genes: Aldh18a1 (CHAPAP_R02010, A0A7K8IQZ9)
  L-glutamate 5-semialdehyde + phosphate + NADP(+) = L-glutamyl 5-phosphate + NADPH + H(+) [RHEA:19541]
  L-glutamate + ATP = L-glutamyl 5-phosphate + ADP [RHEA:14877]

Sub-pathway: L-glutamate 5-semialdehyde from L-ornithine
Step 1 of 1: ornithine aminotransferase (EC 2.6.1.13). Genes: Oat (CHAPAP_R13469, A0A7K8JEQ0)
  a 2-oxocarboxylate + L-ornithine = L-glutamate 5-semialdehyde + an L-alpha-amino acid [RHEA:13877]
  L-ornithine + 2-oxoglutarate = L-glutamate 5-semialdehyde + L-glutamate [RHEA:25160]

Sub-pathway: L-proline from L-glutamate 5-semialdehyde
Step 1 of 1: pyrroline-5-carboxylate reductase (EC 1.5.1.2). Genes: Pycr3 (CHAPAP_R11420, A0A7K8J255)
  L-proline + NAD(+) = (S)-1-pyrroline-5-carboxylate + NADH + 2 H(+) [RHEA:14105]
  L-proline + NADP(+) = (S)-1-pyrroline-5-carboxylate + NADPH + 2 H(+) [RHEA:14109]
Step 1 of 1: pyrroline-5-carboxylate reductase (EC 1.5.1.2). Genes: Pycr2 (CHAPAP_R01674, A0A7K8ILJ2)
  L-proline + NADP(+) = (S)-1-pyrroline-5-carboxylate + NADPH + 2 H(+) [RHEA:14109]
  L-proline + NAD(+) = (S)-1-pyrroline-5-carboxylate + NADH + 2 H(+) [RHEA:14105]
